# Streptomycin biosynthesis - Streptomyces laurentii
KEGG pathway slau00521
Organism: Streptomyces laurentii (Prokaryotes > Bacteria > Actinomycetota > Streptomyces)
Derived from the reference map by orthology, which does not show that the pathway is active here.
Class: Metabolism > Biosynthesis of other secondary metabolites

Streptomycin is an aminocyclitol-aminoglycoside antibiotic produced by Streptomyces griseus. Streptomycin consists of aminocyclitol (streptidine), 6-deoxyhexose (streptose), and N-methyl-L-glucosamine moieties, which are formed by independent biosynthetic pathways. All of the moieties are derived from D-glucose. The streptidine moiety is synthesized via myo-inositol, which is then oxidized at C-1 and transaminated to give scyllo-inosamine. After phosphorylation, the compound is transamidinated by arginine. The same procedure is repeated at the C-3 position. The streptose moiety is made from D-glucose via a dTDP-glucose pathway. The exact biosynthetic route for the N-methyl-L-glucosamine moiety is unknown, though the biosynthetic gene cluster have been proposed.

dTDP-L-Rha biosynthesis, Glc-1P => dTDP-L-Rha (module M00793, complete in this genome)
1. D-Glucose 1-phosphate => dTDP-glucose. dTTP + D-Glucose 1-phosphate <=> Diphosphate + dTDP-glucose (R02328, EC 2.7.7.24). Catalysed by glucose-1-phosphate thymidylyltransferase: SLA_2261.
2. dTDP-glucose => dTDP-4-oxo-6-deoxy-D-glucose. dTDP-glucose <=> dTDP-4-oxo-6-deoxy-D-glucose + H2O (R06513, EC 4.2.1.46). Catalysed by dTDP-glucose 4,6-dehydratase: SLA_2262.
3. dTDP-4-oxo-6-deoxy-D-glucose <=> dTDP-4-dehydro-beta-L-rhamnose (R06514, EC 5.1.3.13). Catalysed by dTDP-4-dehydrorhamnose 3,5-epimerase: SLA_2260.
4. dTDP-4-dehydro-beta-L-rhamnose => dTDP-L-rhamnose. dTDP-L-rhamnose + NADP+ <=> dTDP-4-dehydro-beta-L-rhamnose + NADPH + H+ (R02777, EC 1.1.1.133). Catalysed by dTDP-4-dehydrorhamnose reductase: SLA_2263, SLA_6891, SLA_7011.

Further reactions
D-Glucose 6-phosphate <=> 1D-myo-Inositol 3-phosphate (R07324, EC 5.5.1.4). Catalysed by myo-inositol-1-phosphate synthase: SLA_3705.
1D-myo-Inositol 3-phosphate => myo-Inositol. 1D-myo-Inositol 3-phosphate + H2O <=> myo-Inositol + Orthophosphate (R01187, EC 3.1.3.25). Catalysed by myo-inositol-1(or 4)-monophosphatase: SLA_5728, SLA_6495.
myo-Inositol => 2,4,6/3,5-Pentahydroxycyclohexanone. myo-Inositol + NAD+ <=> 2,4,6/3,5-Pentahydroxycyclohexanone + NADH + H+ (R01183, EC 1.1.1.18). Catalysed by myo-inositol 2-dehydrogenase / D-chiro-inositol 1-dehydrogenase: SLA_6197.
D-Glucose => D-Glucose 6-phosphate. ATP + D-Glucose <=> ADP + D-Glucose 6-phosphate (R00299, EC 2.7.1.2). Catalysed by glucokinase: SLA_0574, SLA_1720, SLA_4113, SLA_6201.

Modules complete in this genome
dTDP-L-Rha biosynthesis, Glc-1P => dTDP-L-Rha (M00793)
